A KEGG organism pathway
Organism: Endozoicomonas euniceicola (Prokaryotes > Bacteria > other Gammaproteobacteria > Endozoicomonas)
Projected from a reference pathway through KEGG orthologs, so not all of it need apply to this organism.

Reactions:
1D-myo-Inositol 3-phosphate => myo-Inositol. 1D-myo-Inositol 3-phosphate + H2O <=> myo-Inositol + Orthophosphate (R01187, EC 3.1.3.25). Catalysed by myo-inositol-1(or 4)-monophosphatase: NX720_01090.
Inositol 1-phosphate => myo-Inositol. Inositol 1-phosphate + H2O <=> myo-Inositol + Orthophosphate (R01185, EC 3.1.3.25). Catalysed by myo-inositol-1(or 4)-monophosphatase: NX720_01090.
2,4,6/3,5-Pentahydroxycyclohexanone <=> 3D-3,5/4-Trihydroxycyclohexane-1,2-dione. 2,4,6/3,5-Pentahydroxycyclohexanone <=> 3D-3,5/4-Trihydroxycyclohexane-1,2-dione + H2O (R02782, EC 4.2.1.44). Catalysed by inosose dehydratase: NX720_14200.
3-Oxopropanoate => Acetyl-CoA. 3-Oxopropanoate + CoA + NAD+ <=> Acetyl-CoA + CO2 + NADH + H+ (R00705, EC 1.2.1.18, 1.2.1.27). Catalysed by malonate-semialdehyde dehydrogenase (acetylating) / methylmalonate-semialdehyde dehydrogenase: NX720_24080.
3-Oxopropanoate => Acetyl-CoA. 3-Oxopropanoate + CoA + NADP+ <=> Acetyl-CoA + CO2 + NADPH + H+ (R00706, EC 1.2.1.18). Catalysed by malonate-semialdehyde dehydrogenase (acetylating) / methylmalonate-semialdehyde dehydrogenase: NX720_24080.
Glycerone phosphate => D-Glyceraldehyde 3-phosphate. D-Glyceraldehyde 3-phosphate <=> Glycerone phosphate (R01015, EC 5.3.1.1). Catalysed by triosephosphate isomerase (TIM): tpiA (NX720_14915).
myo-Inositol 4-phosphate => myo-Inositol. myo-Inositol 4-phosphate + H2O <=> myo-Inositol + Orthophosphate (R01186, EC 3.1.3.25). Catalysed by myo-inositol-1(or 4)-monophosphatase: NX720_01090.

Name of this pathway: Inositol phosphate metabolism - Endozoicomonas euniceicola
KEGG pathway eei00562
Class: Metabolism > Carbohydrate metabolism
